One subsystem of EMBL GEMs Coriobacterium glomerans PW2, a genome-scale metabolic model of Coriobacterium glomerans PW2: 3 reactions and 2 genes.
The model file names no subsystems; reactions are grouped by the subsystem or pathway that their identifiers have in BiGG, VMH, KEGG or MetaCyc, so a group may be only a fragment of its pathway.

- Allantoin + H2O → Allantoate + H+ in the cytosol. Allantoinase (EC 3.5.2.5), encoded by WP_013709478.1.
- ATP + CO2 + Ammonium ⇌ ADP + Carbamoyl phosphate + 2 H+ in the cytosol. Carbamate kinase (EC 2.7.2.2), encoded by WP_013709472.1.
- Oxalureate + Phosphate → Carbamoyl phosphate + Oxamate in the cytosol. Oxamate transcarbamoylase (EC 2.1.3.5), no gene assigned.

Subsystem: Nitrogen metabolism